Valine, leucine, and isoleucine metabolism in Lysinibacillus massiliensis 4400831 CIP 108448 CCUG 49529
Subsystem of EMBL GEMs Lysinibacillus massiliensis 4400831 CIP 108448 CCUG 49529, a genome-scale metabolic model of Lysinibacillus massiliensis 4400831 CIP 108448 CCUG 49529. It holds 19 reactions and 16 genes.
The model file names no subsystems; reactions are grouped by the subsystem or pathway that their identifiers have in BiGG, VMH, KEGG or MetaCyc, so a group may be only a fragment of its pathway.

1. 3-hydroxyisobutyryl-CoA hydrolase (3HBCOAHL), EC 3.1.2.4
   H2O + (S)-3-Hydroxyisobutyryl-CoA -> CoA + H+ + 3-Hydroxy-2-methylpropanoate  (cytosol)

2. Acetolactate synthase (ACLS), EC 2.2.1.6
   H+ + 2 Pyruvate -> (S)-2-Acetolactate + CO2  (cytosol)
   Genes: WP_036177139.1 and WP_036177141.1

3. Ketol-acid reductoisomerase (2,3-dihydroxy-3-methylbutanoate) (KARA1), EC 1.1.1.86
   (R)-2,3-Dihydroxy-3-methylbutanoate + NADP+ <-> (S)-2-Acetolactate + H+ + NADPH  (cytosol)
   Genes: WP_036177137.1

4. Acyl CoA dehydrogenase  isobutyryl CoA (ACOADH2), EC 1.3.99.2
   O2 + 2 Isobutyryl-CoA -> 2 H2O + 2 2-Methylprop-2-enoyl-CoA  (cytosol)
   Genes: WP_036171174.1 or WP_036173088.1 or WP_036175940.1

5. Dihydroxy-acid dehydratase (2,3-dihydroxy-3-methylbutanoate) (DHAD1), EC 4.2.1.9
   (R)-2,3-Dihydroxy-3-methylbutanoate -> 3-Methyl-2-oxobutanoate + H2O  (cytosol)
   Genes: WP_036174704.1 or WP_036177143.1

6. 2-isopropylmalate synthase (IPPS), EC 2.3.3.13
   3-Methyl-2-oxobutanoate + Acetyl-CoA + H2O -> 3-Carboxy-3-hydroxy-4-methylpentanoate + CoA + H+  (cytosol)
   Genes: WP_036177136.1

7. 2-isopropylmalate hydratase (IPPMIb), EC 4.2.1.33
   2-Isopropylmaleate + H2O <-> 3-Carboxy-3-hydroxy-4-methylpentanoate  (cytosol)
   Genes: WP_036177131.1 and WP_036177132.1

8. Valine dehydrogenase (VALDHr), EC 1.4.1.23, 1.4.1.9
   H2O + NAD+ + L-Valine <-> 3-Methyl-2-oxobutanoate + H+ + NADH + Ammonium  (cytosol)
   Genes: WP_036173365.1

9. Valine transaminase (VALTA), EC 2.6.1.6
   2-Oxoglutarate + L-Valine <-> 3-Methyl-2-oxobutanoate + L-Glutamate  (cytosol)
   Genes: WP_036178302.1

10. Isoleucine transaminase (ILETA), EC 2.6.1.42
   2-Oxoglutarate + L-Isoleucine <-> (S)-3-Methyl-2-oxopentanoate + L-Glutamate  (cytosol)
   Genes: WP_036178302.1

11. Leucine transaminase (LEUTA), EC 2.6.1.67
   2-Oxoglutarate + L-Leucine <-> 4-Methyl-2-oxopentanoate + L-Glutamate  (cytosol)
   Genes: WP_036178302.1

12. L leucine dehydrogenase (LLEUDr), EC 1.4.1.9
   H2O + L-Leucine + NAD+ <-> 4-Methyl-2-oxopentanoate + H+ + NADH + Ammonium  (cytosol)
   Genes: WP_036173365.1

13. 3-isopropylmalate dehydrogenase (IPMD), EC 1.1.1.85
   3-Carboxy-2-hydroxy-4-methylpentanoate + NAD+ -> 3-Carboxy-4-methyl-2-oxopentanoate + H+ + NADH  (cytosol)
   Genes: WP_036177133.1

14. 2-Oxo-4-methyl-3-carboxypentanoate decarboxylation (OMCDC), EC 1.1.1.85
   3-Carboxy-4-methyl-2-oxopentanoate + H+ -> 4-Methyl-2-oxopentanoate + CO2  (cytosol)
   Genes: none (spontaneous)

15. 3-isopropylmalate dehydratase (IPPMIa), EC 4.2.1.33
   3-Carboxy-2-hydroxy-4-methylpentanoate <-> 2-Isopropylmaleate + H2O  (cytosol)
   Genes: WP_036177131.1 and WP_036177132.1

16. L-threonine deaminase (THRD_L), EC 4.3.1.19
   L-Threonine -> 2-Oxobutanoate + Ammonium  (cytosol)
   Genes: WP_036171096.1 or WP_036177942.1

17. 2-aceto-2-hydroxybutanoate synthase (ACHBS), EC 2.2.1.6
   2-Oxobutanoate + H+ + Pyruvate -> (S)-2-Aceto-2-hydroxybutanoate + CO2  (cytosol)
   Genes: WP_036177139.1 and WP_036177141.1

18. Ketol-acid reductoisomerase (2-Acetolactate) (KARA2), EC 1.1.1.86
   (S)-2-Aceto-2-hydroxybutanoate + H+ + NADPH <-> (R)-2,3-Dihydroxy-3-methylpentanoate + NADP+  (cytosol)
   Genes: WP_036177137.1

19. Dihydroxy-acid dehydratase (2,3-dihydroxy-3-methylpentanoate) (DHAD2), EC 4.2.1.9
   (R)-2,3-Dihydroxy-3-methylpentanoate -> (S)-3-Methyl-2-oxopentanoate + H2O  (cytosol)
   Genes: WP_036174704.1 or WP_036177143.1

Genes: WP_036177139.1, WP_036177141.1, WP_036171174.1, WP_036173088.1, WP_036175940.1, WP_036174704.1, WP_036177143.1, WP_036178302.1, WP_036177133.1, WP_036177131.1, WP_036177132.1, WP_036177136.1, WP_036177137.1, WP_036173365.1, WP_036171096.1, WP_036177942.1